DNA replication in Ulvibacterium marinum

Class: Genetic information processing. Proteins placed by automatic annotation (unreviewed entries).

Member: ribonucleoside-diphosphate reductase (EC 1.17.4.1). Genes: D7Z94_01825 (A0A3B0CHA4)
  a 2'-deoxyribonucleoside 5'-diphosphate + [thioredoxin]-disulfide + H2O = a ribonucleoside 5'-diphosphate + [thioredoxin]-dithiol [RHEA:23252]
Other members. Genes: D7Z94_01830 (A0A3B0CFM4)
